Organism: Ancylomarina euxina. Proteins placed by automatic annotation (unreviewed entries).

Sub-pathway: S-methyl-5-thio-alpha-D-ribose 1-phosphate from S-methyl-5'-thioadenosine (hydrolase route)
Step 1 of 2: adenosylhomocysteine nucleosidase (EC 3.2.2.9); methylthioadenosine nucleosidase (EC 3.2.2.16). Genes: mtnN (DWB61_08755, A0A425Y244)
  S-methyl-5'-thioadenosine + H2O = 5-(methylsulfanyl)-D-ribose + adenine [RHEA:13617]
  5'-deoxyadenosine + H2O = 5-deoxy-D-ribose + adenine [RHEA:29859]
  S-adenosyl-L-homocysteine + H2O = S-(5-deoxy-D-ribos-5-yl)-L-homocysteine + adenine [RHEA:17805]

Pathway: L-methionine biosynthesis via salvage pathway (amino-acid biosynthesis) in Ancylomarina euxina.
